GMP biosynthesis in beta proteobacterium KB13

Class: Purine metabolism. Proteins placed by automatic annotation (unreviewed entries).

Sub-pathway: GMP from XMP (L-Gln route)
Step 1 of 1: GMP synthase (glutamine-hydrolyzing) (EC 6.3.5.2). Genes: guaA (KB13_1251, B6BTF3)
  XMP + L-glutamine + ATP + H2O = GMP + L-glutamate + AMP + diphosphate + 2 H(+) [RHEA:11680]
